Organism: Sorghum bicolor
Source: SorghumBicolorCyc table of 20230103 (computationally predicted pathway/genome database)

Steps:
1. CO2 + H2O <=> hydrogen carbonate + H+ (EC 4.2.1.1)
   enzyme: carbonic anhydrase, encoded by Sobic.003G234400
2. phosphoenolpyruvate + hydrogen carbonate => phosphate + oxaloacetate (EC 4.1.1.31)
   enzyme: phosphoenolpyruvate carboxylase, encoded by Sobic.010G160700, Sobic.003G100600, Sobic.003G301800, Sobic.004G106900, Sobic.007G106500, Sobic.002G167000

Genes (7): Sobic.003G234400, Sobic.010G160700, Sobic.003G100600, Sobic.003G301800, Sobic.004G106900, Sobic.007G106500, Sobic.002G167000

The pathway described above is: CO2 fixation into oxaloacetate (anaplerotic)

Identifier: PWYQT-4429
Synonyms: CO2 fixation into oxaloacetic acid (anaplerotic)
Pathway class: CO2 Fixation
Evidence in the reference record: experimental
References: PMID 12913167

Summary (from the reference record of this pathway):
This anapleurotic pathway replenishes the intermediates of the TCA cycle II (plants and fungi). Whereas in the leaves of C4 and CAM plants, the phosphoenolpyruvate carboxylase catalyzes the primary fixation of atmospheric CO2, in most non-photosynthetic tissues and in the leaves of C3 plants, it is the major anapleurotic enzyme for the replenishement of intermediates of the TCA cycle via oxaloacetate. A number of genes have been identified in Arabidopsis thaliana that are predicted to encore phosphoenolpyruvate carboxylases [PMID 16283377]. However, to date, none of their gene products have been confirmed to catalyze the predicted activity.
